A KEGG organism pathway
Organism: Methanobrevibacter millerae (Prokaryotes > Archaea > Methanobacteriota > Methanobrevibacter)
The steps and any description are KEGG's general ones. This genome's genes are matched to them by orthology.

## Reactions
* D-Glutamine => D-Glutamate. D-Glutamine + H2O <=> D-Glutamate + Ammonia (R01579, EC 3.5.1.2). Catalysed by phosphoribosylformylglycinamidine synthase subunit PurQ / glutaminase: purQ (sm9_1483).
* D-Glutamate => UDP-N-acetylmuramoyl-L-alanyl-D-glutamate. ATP + UDP-N-acetylmuramoyl-L-alanine + D-Glutamate <=> ADP + Orthophosphate + UDP-N-acetylmuramoyl-L-alanyl-D-glutamate (R02783, EC 6.3.2.9). Catalysed by UDP-N-acetylmuramoylalanine--D-glutamate ligase: sm9_0939.
* LL-2,6-Diaminoheptanedioate <=> meso-2,6-Diaminoheptanedioate (R02735, EC 5.1.1.7). Catalysed by diaminopimelate epimerase: dapF (sm9_2213).
* meso-2,6-Diaminoheptanedioate => L-Lysine. meso-2,6-Diaminoheptanedioate <=> L-Lysine + CO2 (R00451, EC 4.1.1.20). Catalysed by diaminopimelate decarboxylase: lysA (sm9_2214).

This pathway is D-Amino acid metabolism - Methanobrevibacter millerae.
KEGG pathway mmil00470
Class: Metabolism > Metabolism of other amino acids
